One subsystem of AGORA2 Escherichia coli ERR2221398, a genome-scale metabolic model of Escherichia coli ERR2221398, version 2.01: 12 reactions and 17 genes.

reaction | equation | compartment | EC | gene rule | PMID
S Propane 1 2 diol dehydratase | (S)-propane-1,2-diol → H2O + Propanal | cytosol | 4.2.1.28 | ERR2221398.contigs.RAST.CDS.1692 or ERR2221398.contigs.RAST.CDS.1690 or ERR2221398.contigs.RAST.CDS.1691 | -
Acetoacetyl Coenzyme A:Acetate Coa-Transferase | Acetoacetate + ATP + CoA → Acetoacetyl-CoA + AMP + Diphosphate | cytosol | 6.2.1.16 | unknown gene and ERR2221398.contigs.RAST.CDS.3409 | -
Methylmalonyl-CoA mutase | Succinyl-CoA ⇌ (R)-methylmalonyl-CoA(5-) | cytosol | 5.4.99.2 | ERR2221398.contigs.RAST.CDS.3149 | -
2-Oxobutanoate formate lyase | 2-Oxobutanoate + CoA → Formate + Propanoyl-CoA | cytosol | 2.3.1.54 | (ERR2221398.contigs.RAST.CDS.2576 or ERR2221398.contigs.RAST.CDS.3271 or ERR2221398.contigs.RAST.CDS.2269 or ERR2221398.contigs.RAST.CDS.3820) or ERR2221398.contigs.RAST.CDS.3820 | -
2-Methylcitrate Synthase | H2O + Oxaloacetate + Propanoyl-CoA → 2-methylcitrate(3-) + CoA + H+ | cytosol | 2.3.3.5 | ERR2221398.contigs.RAST.CDS.1839 | -
2-methylcitrate dehydratase | 2-methylcitrate(3-) → (Z)-but-2-ene-1,2,3-tricarboxylate + H2O | cytosol | 4.2.1.79 | ERR2221398.contigs.RAST.CDS.1840 | -
2-methylisocitrate dehydratase | (Z)-but-2-ene-1,2,3-tricarboxylate + H2O → (2S,3R)-3-hydroxybutane-1,2,3-tricarboxylate | cytosol | 4.2.1.99 | - | -
methylisocitrate lyase | (2S,3R)-3-hydroxybutane-1,2,3-tricarboxylate ⇌ Pyruvate + Succinate | cytosol | 4.1.3.30 | ERR2221398.contigs.RAST.CDS.1838 | -
Phosphate acetyltransferase | phosphate + Propanoyl-CoA → CoA + Propanoyl phosphate | cytosol | 2.3.1.8 | ERR2221398.contigs.RAST.CDS.4225 | -
Propionate kinase | ADP + Propanoyl phosphate ⇌ ATP + Propionate | cytosol | 2.7.2.1 | (ERR2221398.contigs.RAST.CDS.3821 or ERR2221398.contigs.RAST.CDS.4224) or ERR2221398.contigs.RAST.CDS.3821 | -
Acetate Coenzyme A Ligase (ADP-Forming) | ATP + CoA + Propionate → ADP + phosphate + Propanoyl-CoA | cytosol | 6.2.1.13 | ERR2221398.contigs.RAST.CDS.1841 and ERR2221398.contigs.RAST.CDS.2070 | -
Acetyl Coenzyme A Synthase (Propionate) | ATP + CoA + Propionate → AMP + Propanoyl-CoA + Diphosphate | cytosol | 6.2.1.17 | ERR2221398.contigs.RAST.CDS.1841 | -

Genes: ERR2221398.contigs.RAST.CDS.1692, ERR2221398.contigs.RAST.CDS.1690, ERR2221398.contigs.RAST.CDS.1691, ERR2221398.contigs.RAST.CDS.3409, ERR2221398.contigs.RAST.CDS.1841, ERR2221398.contigs.RAST.CDS.2070, ERR2221398.contigs.RAST.CDS.1840, ERR2221398.contigs.RAST.CDS.1838, ERR2221398.contigs.RAST.CDS.1839, ERR2221398.contigs.RAST.CDS.3149, ERR2221398.contigs.RAST.CDS.2576, ERR2221398.contigs.RAST.CDS.3271, ERR2221398.contigs.RAST.CDS.2269, ERR2221398.contigs.RAST.CDS.3820, ERR2221398.contigs.RAST.CDS.3821, ERR2221398.contigs.RAST.CDS.4224, ERR2221398.contigs.RAST.CDS.4225

Subsystem: Propanoate metabolism